Dimethylallyl diphosphate biosynthesis in Onychostoma macrolepis

Class: Isoprenoid biosynthesis. Proteins placed by automatic annotation (unreviewed entries).

Sub-pathway: dimethylallyl diphosphate from isopentenyl diphosphate
Step 1 of 1: isopentenyl-diphosphate Delta-isomerase (EC 5.3.3.2). Genes: G5714_023693 (A0A7J6BM00)
  isopentenyl diphosphate = dimethylallyl diphosphate [RHEA:23284]
